Organism: Aureimonas ureilytica. Proteins placed by automatic annotation (unreviewed entries).

Sub-pathway: heme A from heme O
Step 1 of 1: heme a synthase (EC 1.17.99.9). Genes: ctaA (NS365_03850, A0A175RUP2)
  Fe(II)-heme o + 2 A + H2O = Fe(II)-heme a + 2 AH2 [RHEA:63388]

Pathway: heme A biosynthesis (porphyrin-containing compound metabolism) in Aureimonas ureilytica.
